Organism: Cryomyces minteri. Proteins placed by automatic annotation (unreviewed entries).

Other members. Genes: B0A49_12727 (A0A4U0VNQ7), B0A49_12240 (A0A4U0VSS7), B0A49_12463 (A0A4U0W8P2), B0A49_03669 (A0A4U0XII8), B0A49_00769 (A0A4U0XX28)

Pathway: cellulose degradation (glycan metabolism) in Cryomyces minteri.
